EMBL GEMs Afifella marina DSM 2698: Arginine and proline metabolism
Organism: Afifella marina DSM 2698
42 reactions and 31 genes.
The model file names no subsystems; reactions are grouped by the subsystem or pathway that their identifiers have in BiGG, VMH, KEGG or MetaCyc, so a group may be only a fragment of its pathway.

1. Acetylornithine deacetylase, EC 3.5.1.16
   N2-Acetyl-L-ornithine + H2O -> Acetate + Ornithine  (cytosol)
   Genes: WP_092813958.1

2. Ornithine carbamoyltransferase, EC 2.1.3.3
   Carbamoyl phosphate + Ornithine <-> L-Citrulline + H+ + Phosphate  (cytosol)
   Genes: WP_092808891.1

3. Argininosuccinate synthase, EC 6.3.4.5
   L-Aspartate + ATP + L-Citrulline -> AMP + N(omega)-(L-Arginino)succinate + H+ + Diphosphate  (cytosol)
   Genes: WP_092813329.1

4. Argininosuccinate lyase, EC 4.3.2.1
   N(omega)-(L-Arginino)succinate <-> L-Arginine + Fumarate  (cytosol)
   Genes: WP_092813565.1

5. Arginine decarboxylase, EC 4.1.1.19
   L-Arginine + H+ -> Agmatine + CO2  (cytosol)

6. Agmatinase, EC 3.5.3.11
   Agmatine + H2O -> Putrescine + Urea  (cytosol)
   Genes: WP_092810918.1

7. Putrescine Transaminase, EC 2.6.1.82
   2-Oxoglutarate + Putrescine -> 4-Aminobutanal + L-Glutamate  (cytosol)

8. Aminobutyraldehyde dehydrogenase, EC 1.2.1.3
   4-Aminobutanal + H2O + NAD+ -> 4-Aminobutanoate + 2 H+ + NADH  (cytosol)
   Genes: WP_092812055.1 or WP_092816010.1

9. N-acetylglutamate synthase, EC 2.3.1.1
   Acetyl-CoA + L-Glutamate -> N-Acetyl-L-glutamate + CoA + H+  (cytosol)
   Genes: WP_092814486.1

10. Acetylglutamate kinase, EC 2.7.2.8
   N-Acetyl-L-glutamate + ATP -> N-Acetyl-L-glutamyl 5-phosphate + ADP  (cytosol)
   Genes: WP_092811506.1

11. N-acetyl-g-glutamyl-phosphate reductase, EC 1.2.1.38
   N-Acetyl-L-glutamate 5-semialdehyde + NADP+ + Phosphate <-> N-Acetyl-L-glutamyl 5-phosphate + H+ + NADPH  (cytosol)

12. Acetylornithine transaminase, EC 2.6.1.11
   N2-Acetyl-L-ornithine + 2-Oxoglutarate <-> N-Acetyl-L-glutamate 5-semialdehyde + L-Glutamate  (cytosol)
   Genes: WP_092808890.1

13. N-acetylornithine deacetylase
   N-Acetyl-L-glutamate 5-semialdehyde + H2O -> Acetate + L-Glutamate 5-semialdehyde  (cytosol)
   Genes: WP_092813958.1

14. L-glutamate 5-semialdehyde dehydratase (spontaneous)
   L-Glutamate 5-semialdehyde -> 1-Pyrroline-5-carboxylate + H+ + H2O  (cytosol)
   Genes: none (spontaneous)

15. 1-pyrroline-5-carboxylate dehydrogenase, EC 1.5.1.12
   1-Pyrroline-5-carboxylate + 2 H2O + NAD+ -> L-Glutamate + H+ + NADH  (cytosol)
   Genes: WP_092811761.1

16. Glutamate 5-kinase, EC 2.7.2.11
   ATP + L-Glutamate -> ADP + L-Glutamate 5-phosphate  (cytosol)
   Genes: WP_092810597.1

17. Glutamate-5-semialdehyde dehydrogenase, EC 1.2.1.41
   L-Glutamate 5-phosphate + H+ + NADPH -> L-Glutamate 5-semialdehyde + NADP+ + Phosphate  (cytosol)
   Genes: WP_092810601.1

18. 2-keto-4-methylthiobutyrate transamination, EC 2.6.1.5, 2.6.1.57
   L-Glutamate + 2-keto-4-methylthiobutyrate -> 2-Oxoglutarate + L-Methionine  (cytosol)
   Genes: WP_092810767.1

19. Ornithine transaminase, EC 2.6.1.13
   2-Oxoglutarate + Ornithine -> L-Glutamate + L-Glutamate 5-semialdehyde  (cytosol)
   Genes: WP_092808890.1

20. Succinylornithine transaminase, EC 2.6.1.81
   2-Oxoglutarate + N2-Succinyl-L-ornithine -> L-Glutamate + N2-Succinyl-L-glutamate 5-semialdehyde  (cytosol)
   Genes: WP_092808890.1

21. Succinylglutamic semialdehyde dehydrogenase, EC 1.2.1.71
   H2O + NAD+ + N2-Succinyl-L-glutamate 5-semialdehyde -> 2 H+ + NADH + N2-Succinyl-L-glutamate  (cytosol)

22. Succinylglutamate desuccinylase, EC 3.5.1.96
   H2O + N2-Succinyl-L-glutamate -> L-Glutamate + Succinate  (cytosol)

23. Pyrroline-5-carboxylate reductase, EC 1.5.1.2
   1-Pyrroline-5-carboxylate + 2 H+ + NADPH -> NADP+ + L-Proline  (cytosol)
   Genes: WP_092815217.1

24. Proline dehydrogenase, EC 1.5.99.8
   FAD + L-Proline -> 1-Pyrroline-5-carboxylate + FADH2 + H+  (cytosol)
   Genes: WP_092811761.1

25. Pyrroline-5-carboxylate reductase(nadh), EC 1.5.99.8
   1-Pyrroline-5-carboxylate + 2 H+ + NADH -> NAD+ + L-Proline  (cytosol)
   Genes: WP_092815217.1

26. L Arginine pyruvate transaminase, EC 2.6.1.84
   L-Arginine + Pyruvate <-> L-Alanine + 2-Oxoarginine  (cytosol)
   Genes: WP_092814217.1

27. Oxoarginine decarboxylase, EC 4.1.1.75
   H+ + 2-Oxoarginine -> CO2 + 4-Guanidinobutanal  (cytosol)
   Genes: WP_092814382.1

28. 4 Guanidinobutanoate, EC 1.2.1.54
   H2O + NAD+ + 4-Guanidinobutanal -> 2 H+ + NADH + 4 Guanidinobutanoate  (cytosol)
   Genes: WP_092813974.1

29. 4-Guanidinobutanoate amidinohydrolase, EC 3.5.3.7
   H2O + 4 Guanidinobutanoate -> 4-Aminobutanoate + Urea  (cytosol)

30. Arginine succinyltransferase, EC 2.3.1.109
   L-Arginine + Succinyl-CoA -> CoA + H+ + N2-Succinyl-L-arginine  (cytosol)

31. Succinylarginine dihydrolase, EC 3.5.3.23
   2 H+ + 2 H2O + N2-Succinyl-L-arginine -> CO2 + 2 Ammonium + N2-Succinyl-L-ornithine  (cytosol)
   Genes: WP_092808890.1

32. Ornithine cyclodeaminase, EC 4.3.1.12
   Ornithine -> Ammonium + L-Proline  (cytosol)
   Genes: WP_092811886.1 or WP_092814349.1

33. Ornithine Decarboxylase, EC 4.1.1.17
   H+ + Ornithine -> CO2 + Putrescine  (cytosol)
   Genes: WP_092810970.1

34. Aminopeptidase (pro-gly)
   H2O + L-Prolinylglycine -> Glycine + L-Proline  (cytosol)
   Genes: WP_092810116.1 or WP_092810904.1 or WP_092812069.1

35. Carbamoyl-phosphate synthase (glutamine-hydrolysing), EC 6.3.5.5
   2 ATP + L-Glutamine + H2O + Bicarbonate -> 2 ADP + Carbamoyl phosphate + L-Glutamate + 2 H+ + Phosphate  (cytosol)
   Genes: WP_092815111.1 or WP_092815120.1 or (WP_092815111.1 and WP_092815120.1)

36. Gamma-hydroxybutyrate dehydrogenase (NADH), EC 1.1.1.61
   H+ + NADH + Succinic semialdehyde <-> Gamma-hydroxybutyrate + NAD+  (cytosol)
   Genes: WP_092809962.1

37. 5-methylthioribose kinase, EC 2.7.1.100
   5-Methylthio-D-ribose + ATP -> ADP + H+ + 5-Methylthio-5-deoxy-D-ribose 1-phosphate  (cytosol)
   Genes: WP_092810175.1

38. 5-methylthioribose-1-phosphate isomerase, EC 5.3.1.23
   5-Methylthio-5-deoxy-D-ribose 1-phosphate <-> 5-Methylthio-5-deoxy-D-ribulose 1-phosphate  (cytosol)
   Genes: WP_092810175.1 or WP_092810181.1

39. 5-Methylthio-5-deoxy-D-ribulose 1-phosphate dehydratase, EC 4.2.1.109
   5-Methylthio-5-deoxy-D-ribulose 1-phosphate -> H2O + 2,3-diketo-5-methylthio-1-phosphopentane  (cytosol)

40. 2,3-diketo-5-methylthio-1-phosphopentane degradation reaction
   H2O + O2 + 2,3-diketo-5-methylthio-1-phosphopentane -> Formate + 2 H+ + Phosphate + 2-keto-4-methylthiobutyrate  (cytosol)

41. Succinate-semialdehyde dehydrogenase (NAD), EC 1.2.1.24
   H2O + NAD+ + Succinic semialdehyde -> 2 H+ + NADH + Succinate  (cytosol)
   Genes: WP_092808885.1 or WP_092809962.1

42. Succinate-semialdehyde dehydrogenase (NADP), EC 1.2.1.79
   H2O + NADP+ + Succinic semialdehyde -> 2 H+ + NADPH + Succinate  (cytosol)
   Genes: WP_092808885.1 or WP_092814394.1

Genes: WP_092812055.1, WP_092816010.1, WP_092811506.1, WP_092814486.1, WP_092813958.1, WP_092808890.1, WP_092810918.1, WP_092810116.1, WP_092810904.1, WP_092812069.1, WP_092813565.1, WP_092813329.1, WP_092814217.1, WP_092815111.1, WP_092815120.1, WP_092810601.1, WP_092813974.1, WP_092809962.1, WP_092810597.1, WP_092810175.1, WP_092810181.1, WP_092814382.1, WP_092808891.1, WP_092811886.1, WP_092814349.1, WP_092810970.1, WP_092811761.1, WP_092815217.1, WP_092808885.1, WP_092814394.1, WP_092810767.1